(R)-mevalonate degradation in Hyunsoonleella flava

Class: Metabolic intermediate metabolism. Proteins placed by automatic annotation (unreviewed entries).

Sub-pathway: (S)-3-hydroxy-3-methylglutaryl-CoA from (R)-mevalonate
Step 1 of 1: hydroxymethylglutaryl-CoA reductase (EC 1.1.1.88). Genes: EYD45_11235 (A0A4V2J9Z9)
  (R)-mevalonate + 2 NAD(+) + CoA = (3S)-3-hydroxy-3-methylglutaryl-CoA + 2 NADH + 2 H(+) [RHEA:14833]
